L-tryptophan biosynthesis in Sinomicrobium oceani

Class: Amino-acid biosynthesis. Proteins placed by automatic annotation (unreviewed entries).

Sub-pathway: L-tryptophan from chorismate
Step 2 of 5: anthranilate phosphoribosyltransferase (EC 2.4.2.18). Genes: trpD (SAMN02927921_03735, A0A1K1RLG7)
  N-(5-phospho-beta-D-ribosyl)anthranilate + diphosphate = 5-phospho-alpha-D-ribose 1-diphosphate + anthranilate [RHEA:11768]
Step 3 of 5: phosphoribosylanthranilate isomerase (EC 5.3.1.24). Genes: trpF (SAMN02927921_03733, A0A1K1RMI0)
  N-(5-phospho-beta-D-ribosyl)anthranilate = 1-(2-carboxyphenylamino)-1-deoxy-D-ribulose 5-phosphate [RHEA:21540]
Step 4 of 5: indole-3-glycerol-phosphate synthase (EC 4.1.1.48). Genes: trpC (SAMN02927921_03734, A0A1K1RLP4)
  1-(2-carboxyphenylamino)-1-deoxy-D-ribulose 5-phosphate + H(+) = (1S,2R)-1-C-(indol-3-yl)glycerol 3-phosphate + CO2 + H2O [RHEA:23476]
Step 5 of 5: tryptophan synthase (EC 4.2.1.20). Genes: trpA (SAMN02927921_03731, A0A1K1RLE4), trpB (SAMN02927921_03732, A0A1K1RMS0)
  (1S,2R)-1-C-(indol-3-yl)glycerol 3-phosphate + L-serine = D-glyceraldehyde 3-phosphate + L-tryptophan + H2O [RHEA:10532]
